Bacillus velezensis CACC 316

Carbohydrate-active enzymes of this genome, by CAZy family (locus or protein name [GenBank protein]).
Taxonomy ID: 492670
Lineage: cellular organisms; Bacteria; Bacillati; Bacillota; Bacilli; Caryophanales; Bacillaceae; Bacillus; Bacillus subtilis group; Bacillus amyloliquefaciens group
Glycoside Hydrolases (GH) in 39 proteins; GlycosylTransferases (GT) in 41 proteins; Polysaccharide Lyases (PL) in 3 proteins; Carbohydrate Esterases (CE) in 8 proteins; Auxiliary Activitys (AA) in 1 proteins; Carbohydrate-Binding Modules (CBM) in 16 proteins

GH1
  GWK37_15425 (LacG) [QHQ58401.1]
  GWK37_19195 [QHQ59114.1]
  GWK37_08030 [QHQ57109.1]
  GWK37_10940 [QHQ57600.1]
GH3
  GWK37_10220 [QHQ57474.1]
GH4
  GWK37_03715 (MelA) [QHQ56322.1]
  GWK37_13310 [QHQ58021.1]
  GWK37_07960 [QHQ57095.1]
GH5+CBM3
  GWK37_18565 [QHQ58997.1]
GH11
  GWK37_06985 (XynA) [QHQ56914.1]
GH13
  GWK37_10695 [QHQ57556.1]
  GWK37_06005 [QHQ56724.1]
  GWK37_13125 (TreC) [QHQ57987.1]
  GWK37_04280 [QHQ56404.1]
GH16
  GWK37_08175 [QHQ57137.1]
GH23
  GWK37_18945 [QHQ59068.1]
  GWK37_14985 [QHQ58319.1]
GH26
  GWK37_08045 [QHQ57112.1]
GH30
  GWK37_19190 [QHQ59113.1]
  GWK37_18585 [QHQ59001.1]
GH32
  GWK37_08905 [QHQ57264.1]
  GWK37_05980 [QHQ56719.1]
  GWK37_07720 [QHQ57051.1]
GH43
  GWK37_08285 [QHQ57155.1]
  GWK37_03040 [QHQ56194.1]
GH43+CBM91
  GWK37_18195 [QHQ58930.1]
GH46
  GWK37_04985 [QHQ56535.1]
GH51
  GWK37_02995 [QHQ56187.1]
  GWK37_02890 [QHQ56168.1]
GH53
  GWK37_15395 [QHQ58396.1]
GH65
  GWK37_06010 [QHQ56725.1]
GH68
  GWK37_08900 [QHQ57263.1]
GH73
  GWK37_06565 [QHQ56834.1]
  GWK37_04195 [QHQ56390.1]
GH126
  GWK37_11375 [QHQ57684.1]
GH171
  GWK37_10215 [QHQ57473.1]
GT1
  GWK37_12160 [QHQ57818.1]
  GWK37_19100 [QHQ59097.1]
  GWK37_15490 [QHQ58413.1]
GT2
  GWK37_07690 [QHQ57045.1]
  GWK37_05880 [QHQ56703.1]
  GWK37_05865 [QHQ56700.1]
  GWK37_12895 [QHQ57947.1]
  GWK37_07660 [QHQ57040.1]
  GWK37_06545 [QHQ56830.1]
  GWK37_11390 [QHQ57687.1]
  GWK37_15875 [QHQ58487.1]
  GWK37_06590 [QHQ56839.1]
  GWK37_05855 [QHQ56698.1]
  GWK37_19315 [QHQ59135.1]
  GWK37_12930 [QHQ57953.1]
  GWK37_13470 [QHQ58051.1]
  GWK37_06465 [QHQ56814.1]
  GWK37_16005 [QHQ58510.1]
GT4
  GWK37_08830 [QHQ57250.1]
  GWK37_06460 [QHQ56813.1]
  GWK37_08845 [QHQ57253.1]
  GWK37_00305 (BshA) [QHQ55694.1]
  GWK37_05885 [QHQ56704.1]
  GWK37_06485 [QHQ56818.1]
  GWK37_05875 [QHQ56702.1]
GT8
  GWK37_07905 [QHQ57085.1]
GT26
  GWK37_06555 [QHQ56832.1]
GT28
  GWK37_17050 (MurG) [QHQ58711.1]
  GWK37_00005 [QHQ55640.1]
GT51
  GWK37_14335 [QHQ58195.1]
  GWK37_00235 [QHQ55680.1]
  GWK37_07395 [QHQ56993.1]
  GWK37_04400 [QHQ56426.1]
GT119
  GWK37_07755 [QHQ57058.1]
  GWK37_17045 (SpovE) [QHQ58710.1]
  GWK37_06940 (FtsW) [QHQ56906.1]
  GWK37_16865 [QHQ58675.1]
GT122
  GWK37_05870 [QHQ56701.1]
GTnc
  GWK37_12900 [QHQ59325.1]
  GWK37_12890 [QHQ57946.1]
  GWK37_07630 [QHQ57034.1]
PL1
  GWK37_12980 [QHQ57962.1]
  GWK37_08255 [QHQ57150.1]
PL9
  GWK37_06310 [QHQ56783.1]
CE4
  GWK37_14100 [QHQ58151.1]
  GWK37_17780 [QHQ58853.1]
  GWK37_02030 [QHQ56016.1]
  GWK37_13230 (PdaA) [QHQ58008.1]
  GWK37_10100 (PdaB) [QHQ57463.1]
CE7
  GWK37_10855 [QHQ57584.1]
CE9
  GWK37_06205 (NagA) [QHQ56762.1]
CE14
  GWK37_00310 (Bshb1) [QHQ55695.1]
AA10
  GWK37_18310 [QHQ58948.1]
CBM34+GH13
  GWK37_06035 [QHQ56730.1]
CBM50
  GWK37_15635 [QHQ58442.1]
  GWK37_15835 [QHQ58479.1]
  GWK37_02660 [QHQ56131.1]
  GWK37_15770 [QHQ58467.1]
  GWK37_02520 (SafA) [QHQ56105.1]
  GWK37_00580 [QHQ55748.1]
  GWK37_16425 [QHQ59359.1]
CBM50+CBM50
  GWK37_18975 [QHQ59073.1]
  GWK37_13995 [QHQ58130.1]
CBM50+CBM50+CBM50+CBM50
  GWK37_19095 [QHQ59096.1]
CBM50+CBM50+CBM50+CBM50+CBM50
  GWK37_13970 [QHQ58125.1]
CBM50+CBM50+GH18
  GWK37_16055 [QHQ58520.1]
  GWK37_09270 [QHQ59287.1]